L-homocysteine biosynthesis in Limibacillus halophilus

Class: Amino-acid biosynthesis. Proteins placed by automatic annotation (unreviewed entries).

Sub-pathway: L-homocysteine from S-adenosyl-L-homocysteine
Step 1 of 1: adenosylhomocysteinase (EC 3.13.2.1). Genes: ahcY (FHR98_002709, A0A839SZT0)
  S-adenosyl-L-homocysteine + H2O = L-homocysteine + adenosine [RHEA:21708]
